Polypeptide chain elongation in Sharpea porci

Class: Protein biosynthesis. Proteins placed by automatic annotation (unreviewed entries).

Other members. Genes: efp (FYJ79_02360, A0A844FRX3), efp (FYJ79_03605, A0A844FT92)
